Phospholipid metabolism in Hornefia butyriciproducens

Class: Lipid metabolism. Proteins placed by automatic annotation (unreviewed entries).

Member: acyl phosphate:glycerol-3-phosphate acyltransferase (EC 2.3.1.275). Genes: plsY (FYJ64_00670, A0A6L5Y2L3)
  an acyl phosphate + sn-glycerol 3-phosphate = a 1-acyl-sn-glycero-3-phosphate + phosphate [RHEA:34075]
Member: phosphate acyltransferase (EC 2.3.1.274). Genes: plsX (FYJ64_00695, A0A6L5Y2T5)
  a fatty acyl-[ACP] + phosphate = an acyl phosphate + holo-[ACP] [RHEA:42292]
